Methionine Metabolism in Rhizobium oryzae B4P
Subsystem of EMBL GEMs Rhizobium oryzae B4P, a genome-scale metabolic model of Rhizobium oryzae B4P. It holds 17 reactions and 16 genes.
The model file names no subsystems; reactions are grouped by the subsystem or pathway that their identifiers have in BiGG, VMH, KEGG or MetaCyc, so a group may be only a fragment of its pathway.

1. Homoserine O trans acetylase, EC 2.3.1.31
   Acetyl-CoA + L-Homoserine ⇌ CoA + O Acetyl L homoserine  (cytosol)
   Genes: WP_085419939.1 or WP_085423443.1 or WP_085424839.1

2. O acetylhomoserine  thiol  lyase, EC 2.5.1.49
   Hydrogen sulfide + O Acetyl L homoserine → Acetate + H+ + L-Homocysteine  (cytosol)
   Genes: WP_085423443.1

3. Adenosylhomocysteinase, EC 3.3.1.1
   S-Adenosyl-L-homocysteine + H2O ⇌ Adenosine + L-Homocysteine  (cytosol)
   Genes: WP_085421629.1

4. Methionine synthase, EC 2.1.1.13
   5-Methyltetrahydrofolate + L-Homocysteine → H+ + L-Methionine + 5,6,7,8-Tetrahydrofolate  (cytosol)
   Genes: WP_085424543.1 or WP_085424550.1 or WP_085424703.1 or WP_085424895.1

5. Methionine adenosyltransferase, EC 2.5.1.6
   ATP + H2O + L-Methionine → S-Adenosyl-L-methionine + Phosphate + Diphosphate  (cytosol)
   Genes: WP_085422139.1

6. Cytosine 5 methyltransferase, EC 2.1.1.37
   S-Adenosyl-L-methionine + Cytosine ⇌ S-Adenosyl-L-homocysteine + H+ + 5-Methylcytosine  (cytosol)

7. S-adenosylhomocysteine nucleosidase, EC 3.2.2.9
   S-Adenosyl-L-homocysteine + H2O → Adenine + S-Ribosyl-L-homocysteine  (cytosol)
   Genes: WP_085422056.1

8. Methionine g lyase, EC 4.4.1.11
   H2O + L-Methionine → 2-Oxobutanoate + Ammonium + Methanethiol  (cytosol)
   Genes: WP_085422283.1

9. Methionine oxidation (spontaneous)
   Hydrogen peroxide + L-Methionine → H2O + L-Methionine Sulfoxide  (cytosol)
   Genes: none (spontaneous)

10. L-methionine-S-oxide reductase, EC 1.8.4.14
   L-Methionine Sulfoxide + Reduced thioredoxin → H2O + L-Methionine + Oxidized thioredoxin  (cytosol)
   Genes: WP_085425135.1

11. Methionine oxidation 2 (spontaneous)
   Hydrogen peroxide + L-Methionine → H2O + L-methionine-R-sulfoxide  (cytosol)
   Genes: none (spontaneous)

12. L-methionine-R-sulfoxide reductase, EC 1.8.4.14
   L-methionine-R-sulfoxide + Reduced thioredoxin → H2O + L-Methionine + Oxidized thioredoxin  (cytosol)
   Genes: WP_085422719.1 or (WP_085419742.1 and WP_085422719.1) or (WP_085421623.1 and WP_085422719.1)

13. METS, EC 2.1.1.13
   5-Methyltetrahydrofolate + L-Homocysteine → L-Methionine + 5,6,7,8-Tetrahydrofolate  (cytosol)
   Genes: WP_085424703.1 or WP_085424895.1

14. Homoserine O-succinyltransferase, EC 2.3.1.46
   L-Homoserine + Succinyl-CoA → CoA + O-Succinyl-L-homoserine  (cytosol)
   Genes: WP_085419939.1

15. O-succinylhomoserine lyase (L-cysteine), EC 2.5.1.48
   L-Cysteine + O-Succinyl-L-homoserine → L-Cystathionine + H+ + Succinate  (cytosol)
   Genes: WP_085423443.1

16. Cystathionine b-lyase, EC 4.4.1.8
   L-Cystathionine + H2O → L-Homocysteine + Ammonium + Pyruvate  (cytosol)
   Genes: WP_085425079.1

17. O-succinylhomoserine lyase (H2S), EC 2.5.1.48
   Hydrogen sulfide + O-Succinyl-L-homoserine → H+ + L-Homocysteine + Succinate  (cytosol)
   Genes: WP_085423443.1